Ergothioneine biosynthesis in Amycolatopsis pretoriensis

Class: Amino-acid biosynthesis. Proteins placed by automatic annotation (unreviewed entries).

Member: glutamate--cysteine ligase (EC 6.3.2.2). Genes: egtA (SAMN05421837_1011325, A0A1H5Q8C6)
  L-cysteine + L-glutamate + ATP = gamma-L-glutamyl-L-cysteine + ADP + phosphate + H(+) [RHEA:13285]
Member: L-histidine N(alpha)-methyltransferase (EC 2.1.1.44). Genes: egtD (SAMN05421837_1011322, A0A1H5QAQ3)
  L-histidine + 3 S-adenosyl-L-methionine = hercynine + 3 S-adenosyl-L-homocysteine + 3 H(+) [RHEA:38471]
Member: gamma-glutamyl hercynylcysteine S-oxide synthase (EC 1.14.99.50). Genes: egtB (SAMN05421837_1011324, A0A1H5Q872)
  gamma-L-glutamyl-L-cysteine + hercynine + O2 = gamma-L-glutamyl-hercynylcysteine S-oxide + H2O [RHEA:42672]
Member: gamma-glutamyl hercynylcysteine S-oxide hydrolase (EC 3.5.1.118). Genes: egtC (SAMN05421837_1011323, A0A1H5Q880)
  gamma-L-glutamyl-hercynylcysteine S-oxide + H2O = S-(hercyn-2-yl)-L-cysteine S-oxide + L-glutamate [RHEA:42684]
